Lipoprotein biosynthesis (diacylglyceryl transfer) in Salimicrobium halophilum

Class: Protein modification. Proteins placed by automatic annotation (unreviewed entries).

Member: phosphatidylglycerol--prolipoprotein diacylglyceryl transferase (EC 2.5.1.145). Genes: lgt (SAMN04490247_2504, A0A1G8V4W7)
  L-cysteinyl-[prolipoprotein] + a 1,2-diacyl-sn-glycero-3-phospho-(1'-sn-glycerol) = an S-1,2-diacyl-sn-glyceryl-L-cysteinyl-[prolipoprotein] + sn-glycerol 1-phosphate + H(+) [RHEA:56712]
